Wnt signaling in adult hippocampal neurogenesis
Organism: Canis familiaris. WikiPathways WP5536.
This pathway was inferred from Homo sapiens pathway WP5536.gpml (WP5536_r140904) with a 100.0% conversion rate.
Classified as: neuronal stem cell; neuroblast (sensu Vertebrata); neuron

The adult hippocampus generates new neurons in the dentate gyrus of the hippocampus.  Type 1 neural stem cells (NSCs) undergo asymmetric division to generate type 2 progenitor cells (subtypes 2a and 2b), which further differentiate into type 3 cells or neuroblasts.  These neuroblasts then mature into immature neurons, eventually developing into fully mature granule cells.  The lower panel shows the timeframes during which Wnt ligands, Frizzled (FZD) receptors, co-receptors, downstream Wnt signaling pathways, and Wnt target genes are active (refer to main text for specifics). Abbreviations: DG: dentate gyrus, ML: molecular layer, GCL: granule cell layer, SGZ: subgranular zone.

Inspired by Figure 1 in Arredondo.

Interactions:
- cell leads to cell
- cell leads to cell (dashed line)

Also drawn, without a connecting line: WNT7A; WNT3; WNT3A; WNT5A; FZD1; FZD3; LRP6; CCND1; NEUROG2; NEUROD1; PROX1

Genes and proteins (11): WNT7A, WNT3, WNT3A, WNT5A, FZD1, FZD3, CCND1, NEUROG2, NEUROD1, PROX1, LRP6

Linked pathways: Wnt / B-catenin; Wnt / Ca2+; Wnt / PCP
Diagram labels: CA1; Mature neuron; Hippocampus; Immature neuron; Neural stem cell; Intermediate progenitor cell; Neuroblast; SGZ; Type 1; Type 2a; Type 2b; Type 3; Wnt ligands; FZD receptors and co-receptors; Wnt signaling cascades; Wnt target genes
References:
- Arredondo SB et al. (2020) Role of Wnt Signaling in Adult Hippocampal Neurogenesis in Health and Disease. Front Cell Dev Biol. PMID 33042988